# Cobalamin transport and metabolism - Algicella marina
KEGG pathway amaq04980
Organism: Algicella marina (Prokaryotes > Bacteria > Alphaproteobacteria > Algicella)
Derived from the reference map by orthology, which does not show that the pathway is active here.
Class: Organismal Systems > Digestive system

Interactions and regulation (reference wiring, genes placed by orthology)
- Key: -> activation, -| inhibition, => induced expression, =| repressed expression, --- binding, -+- dissociation, ..> indirect effect, -/- lost interaction, ... state change.
- GO499_18970 [MMAB] -> Cob(II)alamin (binding/association)
- Cobamide coenzyme -> scpA
- Cobamide coenzyme --- meaB
- meaB --- scpA

Genes
- GO499_18970: cob(I)yrinic acid a,c-diamide adenosyltransferase [K00798; EC 2.5.1.17]
- meaB (GO499_01515): methylmalonyl Co-A mutase-associated GTPase MeaB [K07588; EC 3.6.5.-]
- scpA (GO499_01785): methylmalonyl-CoA mutase [K01847; EC 5.4.99.2]
- bmt (GO499_06370): betaine--homocysteine S-methyltransferase [K00548; EC 2.1.1.13]
- GO499_07315: methyltetrahydrofolate cobalamin methyltransferase [K00548; EC 2.1.1.13]
